Organism: Pseudomyxococcus hansupus. Proteins placed by automatic annotation (unreviewed entries).

Sub-pathway: UMP from uracil
Step 1 of 1: uracil phosphoribosyltransferase (EC 2.4.2.9). Genes: upp (A176_006892, A0A0H4X8T3)
  UMP + diphosphate = 5-phospho-alpha-D-ribose 1-diphosphate + uracil [RHEA:13017]

Sub-pathway: UMP from uridine
Step 1 of 1: uridine/cytidine kinase (EC 2.7.1.48). Genes: udk (A176_002745, A0A0H4WW28)
  cytidine + ATP = CMP + ADP + H(+) [RHEA:24674]
  uridine + ATP = UMP + ADP + H(+) [RHEA:16825]

Pathway: UMP biosynthesis via salvage pathway (pyrimidine metabolism) in Pseudomyxococcus hansupus.
